Organism: Homo sapiens
Evidence: text mining, prediction, high-throughput screens or automatic expansion of pathway diagrams; not curated as such by hand

Text-mined or predicted regulation:
- Transcription factors without a cited paper, each regulates transcription of [this gene product]: BHLHE40, BRCA1, CEBPB, ELK4, EP300, FOSL2, FOXA1, FOXA2, GTF2F1, HDAC2, HNF4A, HNF4G, JUND, MAX, MXI1, MYC, RAD21, RFX5, RXRA, SMARCB1, SMARCC1, SMC3, SREBF1, TFAP2A, TFAP2C, USF1 [ENCODE-distal]; CTCF [ENCODE-distal, PAZAR, DoRothEA confidence D]; EGR1, ESR1, ETS1, FOS, GATA2, RUNX1, STAT1, TAL1 [PAZAR, DoRothEA confidence D]; GATA3 [ARACNe-GTEx, PAZAR, DoRothEA confidence D]

Target: UBASH3A
Identifier: P57075
Protein name: Ubiquitin-associated and SH3 domain-containing protein A